Pantothenate and CoA biosynthesis - Ferriphaselus amnicola
KEGG pathway fam00770
Organism: Ferriphaselus amnicola (Prokaryotes > Bacteria > Betaproteobacteria > Ferriphaselus)
Genes are placed on KEGG's reference pathway by orthology. The organism may not use every step.
Only part of this genome's gene assignments is listed here.
Class: Metabolism > Metabolism of cofactors and vitamins

## Coenzyme A biosynthesis, pantothenate => CoA (module M00120, complete in this genome)
(1) Pantothenate => D-4'-Phosphopantothenate. Reaction R03018.
(2) D-4'-Phosphopantothenate => (R)-4'-Phosphopantothenoyl-L-cysteine. CTP + D-4'-Phosphopantothenate + L-Cysteine <=> CMP + Diphosphate + (R)-4'-Phosphopantothenoyl-L-cysteine (R04231, EC 6.3.2.5). Catalysed by phosphopantothenoylcysteine decarboxylase / phosphopantothenate---cysteine ligase: OYT1_ch0861.
(3) (R)-4'-Phosphopantothenoyl-L-cysteine => Pantetheine 4'-phosphate. (R)-4'-Phosphopantothenoyl-L-cysteine <=> Pantetheine 4'-phosphate + CO2 (R03269, EC 4.1.1.36). Catalysed by phosphopantothenoylcysteine decarboxylase / phosphopantothenate---cysteine ligase: OYT1_ch0861.
(4) Pantetheine 4'-phosphate <=> Dephospho-CoA. ATP + Pantetheine 4'-phosphate <=> Diphosphate + Dephospho-CoA (R03035, EC 2.7.7.3). Catalysed by pantetheine-phosphate adenylyltransferase: OYT1_ch0596.
(5) Dephospho-CoA => CoA. Reaction R00130.

## Further reactions
  L-Valine <=> 3-Methyl-2-oxobutanoic acid. L-Valine + 2-Oxoglutarate <=> 3-Methyl-2-oxobutanoic acid + L-Glutamate (R01214, EC 2.6.1.42). Catalysed by branched-chain amino acid aminotransferase: OYT1_ch1527.
  Pyruvate => (S)-2-Acetolactate. (S)-2-Acetolactate + CO2 <=> 2 Pyruvate (R00226, EC 2.2.1.6). Catalysed by acetolactate synthase I/II/III large subunit: OYT1_ch2081; acetolactate synthase I/III small subunit: OYT1_ch2080.

## Modules complete in this genome
  Valine/isoleucine biosynthesis, pyruvate => valine / 2-oxobutanoate => isoleucine (M00019)
  Coenzyme A biosynthesis, pantothenate => CoA (M00120)
